Organism: Candidatus Azobacteroides pseudotrichonymphae genomovar. CFP2. Proteins placed by automatic annotation (unreviewed entries).

Member: UDP-N-acetylmuramate dehydrogenase (EC 1.3.1.98). Genes: murB (CFPG_486, B6YRC7)
  UDP-N-acetyl-alpha-D-muramate + NADP(+) = UDP-N-acetyl-3-O-(1-carboxyvinyl)-alpha-D-glucosamine + NADPH + H(+) [RHEA:12248]
Member: glutamate racemase (EC 5.1.1.3). Genes: murI (CFPG_575, B6YRL6)
  L-glutamate = D-glutamate [RHEA:12813]
Member: UDP-N-acetylmuramoyl-L-alanine--D-glutamate ligase (EC 6.3.2.9). Genes: murD (CFPG_476, B6YRB7)
  UDP-N-acetyl-alpha-D-muramoyl-L-alanine + D-glutamate + ATP = UDP-N-acetyl-alpha-D-muramoyl-L-alanyl-D-glutamate + ADP + phosphate + H(+) [RHEA:16429]
Member: UDP-N-acetylmuramate--L-alanine ligase (EC 6.3.2.8). Genes: murC (CFPG_710, B6YS01)
  UDP-N-acetyl-alpha-D-muramate + L-alanine + ATP = UDP-N-acetyl-alpha-D-muramoyl-L-alanine + ADP + phosphate + H(+) [RHEA:23372]
Member: UDP-N-acetylmuramoyl-L-alanyl-D-glutamate--2,6-diaminopimelate ligase (EC 6.3.2.13). Genes: murE (CFPG_739, B6YS30)
  UDP-N-acetyl-alpha-D-muramoyl-L-alanyl-D-glutamate + meso-2,6-diaminopimelate + ATP = UDP-N-acetyl-alpha-D-muramoyl-L-alanyl-gamma-D-glutamyl-meso-2,6-diaminopimelate + ADP + phosphate + H(+) [RHEA:23676]
Member: UDP-N-acetylmuramoyl-tripeptide--D-alanyl-D-alanine ligase (EC 6.3.2.10). Genes: murF (CFPG_064, B6YQ55)
  D-alanyl-D-alanine + UDP-N-acetyl-alpha-D-muramoyl-L-alanyl-gamma-D-glutamyl-meso-2,6-diaminopimelate + ATP = UDP-N-acetyl-alpha-D-muramoyl-L-alanyl-gamma-D-glutamyl-meso-2,6-diaminopimeloyl-D-alanyl-D-alanine + ADP + phosphate + H(+) [RHEA:28374]
Member: undecaprenyldiphospho-muramoylpentapeptide beta-N-acetylglucosaminyltransferase (EC 2.4.1.227). Genes: murG (CFPG_711, B6YS02)
  di-trans,octa-cis-undecaprenyl diphospho-N-acetyl-alpha-D-muramoyl-L-alanyl-D-glutamyl-meso-2,6-diaminopimeloyl-D-alanyl-D-alanine + UDP-N-acetyl-alpha-D-glucosamine = di-trans,octa-cis-undecaprenyl diphospho-[N-acetyl-alpha-D-glucosaminyl-(1->4)]-N-acetyl-alpha-D-muramoyl-L-alanyl-D-glutamyl-meso-2,6-diaminopimeloyl-D-alanyl-D-alanine + UDP + H(+) [RHEA:31227]

Pathway: peptidoglycan biosynthesis (cell wall biogenesis) in Candidatus Azobacteroides pseudotrichonymphae genomovar. CFP2.
